Glycerophospholipid metabolism - Blastococcus montanus
KEGG pathway bmon00564
Organism: Blastococcus montanus (Prokaryotes > Bacteria > Actinomycetota > Blastococcus)
Projected from a reference pathway through KEGG orthologs, so not all of it need apply to this organism.
Only part of this genome's gene assignments is listed here.
Class: Metabolism > Lipid metabolism

Reactions
- CDP-diacylglycerol => Phosphatidylserine. CDP-diacylglycerol + L-Serine <=> CMP + Phosphatidylserine (R01800, EC 2.7.8.8). Catalysed by CDP-diacylglycerol---serine O-phosphatidyltransferase: pssA (ABDB74_16450).
- Phosphatidylcholine => Phosphatidate. Phosphatidylcholine + H2O <=> Phosphatidate + Choline (R01310, EC 3.1.4.4). Catalysed by phospholipase D1/2: ABDB74_10520.
- Phosphatidylethanolamine => Phosphatidate. Phosphatidylethanolamine + H2O <=> Ethanolamine + Phosphatidate (R02051, EC 3.1.4.4). Catalysed by phospholipase D1/2: ABDB74_10520.
- CDP-diacylglycerol => Phosphatidylglycerophosphate. CDP-diacylglycerol + sn-Glycerol 3-phosphate <=> CMP + Phosphatidylglycerophosphate (R01801, EC 2.7.8.5). Catalysed by CDP-diacylglycerol---glycerol-3-phosphate 3-phosphatidyltransferase: pgsA (ABDB74_14825).
- CDP-diacylglycerol + Phosphatidylglycerol => Cardiolipin. Phosphatidylglycerol + CDP-diacylglycerol <=> Cardiolipin + CMP (R02030, EC 2.7.8.41). Catalysed by cardiolipin synthase (CMP-forming): ABDB74_09565.

Modules complete in this genome
- Phosphatidylethanolamine (PE) biosynthesis, PA => PS => PE (M00093)
